Propanoyl-CoA degradation in Sterrhoptilus dennistouni

Class: Metabolic intermediate metabolism. Proteins placed by automatic annotation (unreviewed entries).

Sub-pathway: succinyl-CoA from propanoyl-CoA
Step 1 of 3: propionyl-CoA carboxylase (EC 6.4.1.3). Genes: Pcca (STEDEN_R10979, A0A7K9RRU6)
  propanoyl-CoA + hydrogencarbonate + ATP = (S)-methylmalonyl-CoA + ADP + phosphate + H(+) [RHEA:23720]
  butanoyl-CoA + hydrogencarbonate + ATP = (2S)-ethylmalonyl-CoA + ADP + phosphate + H(+) [RHEA:59520]
